Pathway: Non-homologous end-joining - Chitinophaga horti
KEGG pathway chor03450
Organism: Chitinophaga horti (Prokaryotes > Bacteria > Bacteroidota > Chitinophaga)
Projected from a reference pathway through KEGG orthologs, so not all of it need apply to this organism.
Only part of this genome's gene assignments is listed here.
Class: Genetic Information Processing > Replication and repair

[Genes]
ligD (MKQ68_05310): DNA ligase D [K01971; EC 6.5.1.1]
ligD (MKQ68_21675): non-homologous end-joining DNA ligase [K01971; EC 6.5.1.1]
MKQ68_21680: Ku protein [K10979]
